Purine nucleoside salvage in Hydrogenispora ethanolica

Class: Purine metabolism. Proteins placed by automatic annotation (unreviewed entries).

Member: purine-nucleoside phosphorylase (EC 2.4.2.1). Genes: EDC14_101997 (A0A4R1REG3), EDC14_1009142 (A0A4R1RWJ5)
  a purine D-ribonucleoside + phosphate = a purine nucleobase + alpha-D-ribose 1-phosphate [RHEA:19805]
